L-proline biosynthesis I

Organism: Daucus carota subsp. Sativus
Source: CarrotCyc enzyme list, placed on PMN pathways by enzyme name (computationally predicted pathway/genome database)

Reactions in order:
1. L-glutamate + ATP => γ-L-glutamyl 5-phosphate + ADP (EC 2.7.2.11; GLUTKIN-RXN)
   enzyme: glutamate 5-kinase, encoded by DCAR_015464, DCAR_011746, DCAR_027589, DCAR_028770
2. γ-L-glutamyl 5-phosphate + NADPH + H+ => L-glutamate 5-semialdehyde + phosphate + NADP+ (EC 1.2.1.41; GLUTSEMIALDEHYDROG-RXN)
   enzyme: glutamate-5-semialdehyde dehydrogenase, encoded by DCAR_015464, DCAR_011746, DCAR_027589, DCAR_028770
3. L-glutamate 5-semialdehyde <=> H+ + H2O + (S)-1-pyrroline-5-carboxylate (SPONTPRO-RXN; spontaneous)
4. (S)-1-pyrroline-5-carboxylate + NAD(P)H + 2 H+ => L-proline + NAD(P)+ (EC 1.5.1.2; PYRROLINECARBREDUCT-RXN)
   enzyme: pyrroline-5-carboxylate reductase, encoded by DCAR_020545

Genes (5): DCAR_015464, DCAR_011746, DCAR_027589, DCAR_028770, DCAR_020545

Identifier: PROSYN-PWY
Pathway class: L-proline Biosynthesis
Linked pathways: L-glutamate -> L-glutamate Biosynthesis
Evidence in the reference record: experimental
